Glycerol degradation via glycerol kinase pathway in Rosistilla carotiformis

Class: Polyol metabolism. Proteins placed by automatic annotation (unreviewed entries).

Sub-pathway: sn-glycerol 3-phosphate from glycerol
Step 1 of 1: glycerol kinase (EC 2.7.1.30). Genes: glpK (Poly24_40740, A0A518JXU2)
  glycerol + ATP = sn-glycerol 3-phosphate + ADP + H(+) [RHEA:21644]
